# Biosynthesis of enediyne antibiotics - Streptomyces niveus
KEGG pathway snw01059
Organism: Streptomyces niveus (Prokaryotes > Bacteria > Actinomycetota > Streptomyces)
Projected from a reference pathway through KEGG orthologs, so not all of it need apply to this organism.
Class: Metabolism > Metabolism of terpenoids and polyketides

Reactions
  2-Hydroxy-5-methyl-1-naphthoate => 2,7-Dihydroxy-5-methyl-1-naphthoate. 2-Hydroxy-5-methyl-1-naphthoate + 2 Reduced ferredoxin + 2 H+ + Oxygen <=> 2,7-Dihydroxy-5-methyl-1-naphthoate + 2 Oxidized ferredoxin + H2O (R10796, EC 1.14.15.31). Catalysed by 2-hydroxy-5-methyl-1-naphthoate 7-hydroxylase: BBN63_00305, BBN63_09460, BBN63_21345.
  NDP-2-amino-4-oxo-2,6-dideoxy-D-galactose <=> NDP-2-amino-2,6-dideoxy-D-galactose (R11433). Catalysed by NDP-hexose 4-ketoreductase: BBN63_10865, BBN63_25005, BBN63_25015.

Other genes on the map
  BBN63_03065: epoxide hydrolase [K21159]
  BBN63_17655: epoxide hydrolase [K21159]
  BBN63_18690: epoxide hydrolase [K21159]
